A KEGG organism pathway
Organism: Onychostruthus taczanowskii (white-rumped snowfinch) (Eukaryotes > Animals > Birds > Passeriformes)
The steps and any description are KEGG's general ones. This genome's genes are matched to them by orthology.

Genes:
DHFR (121347765): dihydrofolate reductase [K00287; EC 1.5.1.3]
MTHFD1 (121333550): C-1-tetrahydrofolate synthase, cytoplasmic [K00288; EC 1.5.1.5, 3.5.4.9, 6.3.4.3]
121341255: betaine--homocysteine S-methyltransferase 1 [K00544; EC 2.1.1.5]
MTR (121340798): methionine synthase [K00548; EC 2.1.1.13]
TYMS (121333199): thymidylate synthase [K00560; EC 2.1.1.45]
SHMT2 (121334263): serine hydroxymethyltransferase, mitochondrial [K00600; EC 2.1.2.1]
SHMT1 (121334489): serine hydroxymethyltransferase, cytosolic [K00600; EC 2.1.2.1]
FPGS (121337085): folylpolyglutamate synthase, mitochondrial [K01930; EC 6.3.2.17]
MTHFS (121343356): 5-formyltetrahydrofolate cyclo-ligase [K01934; EC 6.3.3.2]
121332783: solute carrier organic anion transporter family, member 1B [K05043]
ABCC1 (121334325): multidrug resistance-associated protein 1 isoform X1 [K05665; EC 7.6.2.3]
ABCC2 (121341839): ATP-binding cassette, subfamily C (CFTR/MRP), member 2 [K05666]
ABCC3 (121338314): ATP-binding cassette, subfamily C (CFTR/MRP), member 3 [K05667]
ABCC5 (121336485): ATP-binding cassette, subfamily C (CFTR/MRP), member 5 [K05668]
ABCC4 (121345997): ATP-binding cassette, subfamily C (CFTR/MRP), member 4 [K05673]
ABCG2 (121339836): broad substrate specificity ATP-binding cassette transporter ABCG2 [K05681]
121341915: broad substrate specificity ATP-binding cassette transporter ABCG2-like [K05681]
121340603: solute carrier family 22 member 6-like [K08203]
121334242: uncharacterized protein LOC121334242 isoform X1 [K13649]
121345062: riboflavin-binding protein [K13649]
121345421: folate receptor alpha-like [K13649]
SLCO2B1 (121333617): solute carrier organic anion transporter family, member 2B [K14352]
FOLH1B (121341016): putative N-acetylated-alpha-linked acidic dipeptidase isoform X1 [K14592; EC 3.4.17.21]
SLC19A1 (121336744): solute carrier family 19 (folate transporter), member 1 [K14609]
SLC46A1 (121345804): MFS transporter, PCFT/HCP family, solute carrier family 46 (folate transporter), member 1 [K14613]
MTHFR (121343904): methylenetetrahydrofolate reductase isoform X1 [K25004; EC 1.5.1.53]

This pathway is Folate transport and metabolism - Onychostruthus taczanowskii (white-rumped snowfinch).
KEGG pathway otc04981
Class: Organismal Systems > Digestive system
